Pathway: One carbon pool by folate - Myroides odoratimimus
KEGG pathway mod00670
Organism: Myroides odoratimimus (Prokaryotes > Bacteria > Bacteroidota > Myroides)
Genes are placed on KEGG's reference pathway by orthology. The organism may not use every step.
Class: Metabolism > Metabolism of cofactors and vitamins

## C1-unit interconversion, prokaryotes (module M00140, complete in this genome)
(1) Tetrahydrofolate <=> 5,10-Methylenetetrahydrofolate. 5,10-Methylenetetrahydrofolate + Glycine + H2O <=> Tetrahydrofolate + L-Serine (R00945, EC 2.1.2.1). Catalysed by glycine hydroxymethyltransferase: glyA (AS202_15005), glyA (AS202_13060).
(2) 5,10-Methylenetetrahydrofolate <=> 5,10-Methenyltetrahydrofolate. 5,10-Methylenetetrahydrofolate + NADP+ <=> 5,10-Methenyltetrahydrofolate + NADPH (R01220, EC 1.5.1.5). Catalysed by methylenetetrahydrofolate dehydrogenase (NADP+) / methenyltetrahydrofolate cyclohydrolase: AS202_10425.
(3) 5,10-Methenyltetrahydrofolate <=> 10-Formyltetrahydrofolate. 5,10-Methenyltetrahydrofolate + H2O <=> 10-Formyltetrahydrofolate + H+ (R01655, EC 3.5.4.9). Catalysed by methylenetetrahydrofolate dehydrogenase (NADP+) / methenyltetrahydrofolate cyclohydrolase: AS202_10425.
(4) 10-Formyltetrahydrofolate <=> Tetrahydrofolate. Tetrahydrofolate + Formate + ATP <=> ADP + Orthophosphate + 10-Formyltetrahydrofolate (R00943, EC 6.3.4.3). Catalysed by formate--tetrahydrofolate ligase: AS202_01225.

## Further reactions
  5-Methyltetrahydrofolate <=> Tetrahydrofolate. 5-Methyltetrahydrofolate + L-Homocysteine <=> Tetrahydrofolate + L-Methionine (R00946, EC 2.1.1.13). Catalysed by 5-methyltetrahydrofolate--homocysteine methyltransferase: AS202_06985.
  Tetrahydrofolate <=> 5,10-Methylenetetrahydrofolate. [Protein]-S8-aminomethyldihydrolipoyllysine + Tetrahydrofolate <=> Dihydrolipoylprotein + 5,10-Methylenetetrahydrofolate + Ammonia (R04125, EC 2.1.2.10). Catalysed by glycine cleavage system T protein (aminomethyltransferase): AS202_11215.
  5,10-Methylenetetrahydrofolate <=> Dihydrofolate. dUMP + 5,10-Methylenetetrahydrofolate <=> Dihydrofolate + dTMP (R02101, EC 2.1.1.45). Catalysed by thymidylate synthase: AS202_08800.
  Dihydrofolate <=> Tetrahydrofolate. Tetrahydrofolate + NAD+ <=> Dihydrofolate + NADH + H+ (R00936, EC 1.5.1.3). Catalysed by dihydrofolate reductase: AS202_08810.
  Dihydrofolate <=> Tetrahydrofolate. Tetrahydrofolate + NADP+ <=> Dihydrofolate + NADPH + H+ (R00939, EC 1.5.1.3). Catalysed by dihydrofolate reductase: AS202_08810.
  5,10-Methylenetetrahydrofolate => 5-Methyltetrahydrofolate. 5-Methyltetrahydrofolate + NAD+ <=> 5,10-Methylenetetrahydrofolate + NADH + H+ (R07168, EC 1.5.1.54). Catalysed by methylenetetrahydrofolate reductase (NADH): AS202_06980.
  5,10-Methenyltetrahydrofolate => Folinic acid. Folinic acid <=> 5,10-Methenyltetrahydrofolate + H2O (R02300, EC 2.1.2.10). Catalysed by glycine cleavage system T protein (aminomethyltransferase): AS202_11215.
  Folinic acid => 5,10-Methenyltetrahydrofolate. ATP + Folinic acid + H+ <=> ADP + Orthophosphate + 5,10-Methenyltetrahydrofolate (R02301, EC 6.3.3.2). Catalysed by 5-formyltetrahydrofolate cyclo-ligase: AS202_06285.
  5,10-Methenyltetrahydrofolate => Tetrahydrofolate. 5'-Phosphoribosylglycinamide + 5,10-Methenyltetrahydrofolate + H2O <=> 5'-Phosphoribosyl-N-formylglycinamide + Tetrahydrofolate (R04326, EC 2.1.2.2). Catalysed by phosphoribosylglycinamide formyltransferase 1: AS202_04610.
  10-Formyltetrahydrofolate => Tetrahydrofolate. L-Methionyl-tRNA + 10-Formyltetrahydrofolate <=> Tetrahydrofolate + N-Formylmethionyl-tRNA (R03940, EC 2.1.2.9). Catalysed by methionyl-tRNA formyltransferase: AS202_09810.
  10-Formyltetrahydrofolate <=> Tetrahydrofolate. 10-Formyltetrahydrofolate + 5'-Phosphoribosylglycinamide <=> Tetrahydrofolate + 5'-Phosphoribosyl-N-formylglycinamide (R04325, EC 2.1.2.2). Catalysed by phosphoribosylglycinamide formyltransferase 1: AS202_04610.
  10-Formyltetrahydrofolate <=> Tetrahydrofolate. 10-Formyltetrahydrofolate + 1-(5'-Phosphoribosyl)-5-amino-4-imidazolecarboxamide <=> Tetrahydrofolate + 1-(5'-Phosphoribosyl)-5-formamido-4-imidazolecarboxamide (R04560, EC 2.1.2.3). Catalysed by phosphoribosylaminoimidazolecarboxamide formyltransferase / IMP cyclohydrolase: AS202_08705.
  Folate => Tetrahydrofolate. Tetrahydrofolate + 2 NAD+ <=> Folate + 2 NADH + 2 H+ (R00937, EC 1.5.1.3). Catalysed by dihydrofolate reductase: AS202_08810.
  Folate => Tetrahydrofolate. Tetrahydrofolate + 2 NADP+ <=> Folate + 2 NADPH + 2 H+ (R00940, EC 1.5.1.3). Catalysed by dihydrofolate reductase: AS202_08810.
  Folate <=> Dihydrofolate. Dihydrofolate + NAD+ <=> Folate + NADH + H+ (R02235, EC 1.5.1.3). Catalysed by dihydrofolate reductase: AS202_08810.
  Folate <=> Dihydrofolate. Dihydrofolate + NADP+ <=> Folate + NADPH + H+ (R02236, EC 1.5.1.3). Catalysed by dihydrofolate reductase: AS202_08810.

## Modules complete in this genome
  C1-unit interconversion, prokaryotes (M00140)
  Glycine cleavage system (M00621)
